Target: SURF6
Organism: Homo sapiens
Evidence: text mining, prediction, high-throughput screens or automatic expansion of pathway diagrams; not curated as such by hand
Identifier: O75683
Protein name: Surfeit locus protein 6

Text-mined or predicted regulation:
1. Transcription factors without a cited paper, each regulates transcription of SURF6: CEBPA, CTCF, ETS1, FOXP1, MITF, TFAP2C [PAZAR, DoRothEA confidence D]; E2F4 [ARACNe-GTEx, PAZAR, DoRothEA confidence D]; ELK4, SRF [ENCODE-proximal]